Organism: Catellatospora citrea. Proteins placed by automatic annotation (unreviewed entries).

Member: thymidylate synthase (FAD) (EC 2.1.1.148). Genes: thyX (Cci01nite_79240, A0A8J3P5X5)
  dUMP + (6R)-5,10-methylene-5,6,7,8-tetrahydrofolate + NADPH + H(+) = dTMP + (6S)-5,6,7,8-tetrahydrofolate + NADP(+) [RHEA:29043]

Pathway: dTTP biosynthesis (pyrimidine metabolism) in Catellatospora citrea.
